Mureine biosynthesis in Brevibacterium aurantiacum SMQ-1335

Genome GCF_001729525.1 (Actinomycetota); 11 of 11 orthologous groups present.

- MurA, UDP-N-acetylglucosamine enolpyruvyl transferase (COG0766; EC 2.5.1.7): BLSMQ_RS08800 (WP_069600051.1, 437 aa), BLSMQ_RS13170 (WP_069600474.1, 438 aa)
  phosphoenolpyruvate + UDP-N-acetyl-alpha-D-glucosamine = UDP-N-acetyl-3-O-(1-carboxyvinyl)-alpha-D-glucosamine + phosphate
- MurB, UDP-N-acetylmuramate dehydrogenase (COG0812; 1.3.1.98): BLSMQ_RS05920 (WP_069599768.1, 359 aa)
  UDP-N-acetyl-alpha-D-muramate + NADP(+) = UDP-N-acetyl-3-O-(1-carboxyvinyl)-alpha-D-glucosamine + NADPH + H(+)
- MurC, UDP-N-acetylmuramate-alanine ligase (COG0773; EC 6.3.2.8): BLSMQ_RS11795 (WP_069600308.1, 466 aa)
  UDP-N-acetyl-alpha-D-muramate + L-alanine + ATP = UDP-N-acetyl-alpha-D-muramoyl-L-alanine + ADP + phosphate + H(+)
- MurD, UDP-N-acetylmuramoylalanine-D-glutamate ligase (COG0771; EC 6.3.2.9): BLSMQ_RS11810 (WP_069600310.1, 511 aa)
  UDP-N-acetyl-alpha-D-muramoyl-L-alanine + D-glutamate + ATP = UDP-N-acetyl-alpha-D-muramoyl-L-alanyl-D-glutamate + ADP + phosphate + H(+)
- MurE, UDP-N-acetylmuramyl tripeptide synthase (COG0769; EC 6.3.2.13): BLSMQ_RS11825 (WP_069600313.1, 520 aa)
  UDP-N-acetyl-alpha-D-muramoyl-L-alanyl-D-glutamate + meso-2,6-diaminopimelate + ATP = UDP-N-acetyl-alpha-D-muramoyl-L-alanyl-gamma-D-glutamyl-meso-2,6-diaminopimelate + ADP + phosphate + H(+)
- MurF, UDP-N-acetylmuramyl pentapeptide synthase (COG0770; EC 6.3.2.10): BLSMQ_RS11820 (WP_069600312.1, 488 aa)
  UDP-N-acetyl-alpha-D-muramoyl-L-alanyl-gamma-D-glutamyl-L-lysine + D-alanyl-D-alanine + ATP = UDP-N-acetyl-alpha-D-muramoyl-L-alanyl-gamma-D-glutamyl-L-lysyl-D-alanyl-D-alanine + ADP + phosphate + H(+)
- Rfe, UDP-N-acetylmuramyl pentapeptide phosphotransferase/UDP-N-acetylglucosamine-1-phosphate transferase (COG0472; EC 2.7.8.13): BLSMQ_RS08745 (WP_009884046.1, 369 aa), BLSMQ_RS11815 (WP_069600311.1, 362 aa)
  UDP-N-acetyl-alpha-D-muramoyl-L-alanyl-gamma-D-glutamyl-L-lysyl-D-alanyl-D-alanine + di-trans,octa-cis-undecaprenyl phosphate = Mur2Ac(oyl-L-Ala-gamma-D-Glu-L-Lys-D-Ala-D-Ala)-di-trans,octa-cis-undecaprenyl diphosphate + UMP
- MurG, UDP-N-acetylglucosamine:LPS N-acetylglucosamine transferase (COG0707; EC 2.4.1.227): BLSMQ_RS09640 (WP_009885188.1, 470 aa), BLSMQ_RS11800 (WP_069600309.1, 366 aa)
  Mur2Ac(oyl-L-Ala-gamma-D-Glu-L-Lys-D-Ala-D-Ala)-di-trans,octa-cis-undecaprenyl diphosphate + UDP-N-acetyl-alpha-D-glucosamine = beta-D-GlcNAc-(1->4)-Mur2Ac(oyl-L-Ala-gamma-D-Glu-L-Lys-D-Ala-D-Ala)-di-trans,octa-cis-undecaprenyl diphosphate + UDP + H(+)
- MurI, Glutamate racemase (COG0796; EC 5.1.1.3): BLSMQ_RS01930 (WP_069599333.1, 266 aa)
  L-glutamate = D-glutamate
- DdlA, D-alanine-D-alanine ligase (COG1181; EC 6.3.2.4): BLSMQ_RS13150 (WP_069600470.1, 371 aa)
  2 D-alanine + ATP = D-alanyl-D-alanine + ADP + phosphate + H(+)
- Alr, Alanine racemase (COG0787; EC 5.1.1.1): BLSMQ_RS14870 (WP_069600682.1, 407 aa)
  L-alanine = D-alanine
